RNA biosynthesis > organelle machinery > RNA polymerase activities > plastid-encoded RNA polymerase (PEP) complex > essential co-factor components
Oryza sativa ssp. japonica, MapMan bin assignment (PLAZA 5.0)

Identifier: 15.6.1.2.2
Parent bin: RNA biosynthesis > organelle machinery > RNA polymerase activities > plastid-encoded RNA polymerase (PEP) complex
Child terms with annotated genes: RNA biosynthesis > organelle machinery > RNA polymerase activities > plastid-encoded RNA polymerase (PEP) complex > essential co-factor components > component PAP1/TAC3 (1); RNA biosynthesis > organelle machinery > RNA polymerase activities > plastid-encoded RNA polymerase (PEP) complex > essential co-factor components > component PAP10/TrxZ (1); RNA biosynthesis > organelle machinery > RNA polymerase activities > plastid-encoded RNA polymerase (PEP) complex > essential co-factor components > component PAP11/MURE (1); RNA biosynthesis > organelle machinery > RNA polymerase activities > plastid-encoded RNA polymerase (PEP) complex > essential co-factor components > component FLN2 (1); RNA biosynthesis > organelle machinery > RNA polymerase activities > plastid-encoded RNA polymerase (PEP) complex > essential co-factor components > component PAP2/TAC2 (1); RNA biosynthesis > organelle machinery > RNA polymerase activities > plastid-encoded RNA polymerase (PEP) complex > essential co-factor components > component PAP3/TAC10 (1); RNA biosynthesis > organelle machinery > RNA polymerase activities > plastid-encoded RNA polymerase (PEP) complex > essential co-factor components > component PAP4/FSD3 (1); RNA biosynthesis > organelle machinery > RNA polymerase activities > plastid-encoded RNA polymerase (PEP) complex > essential co-factor components > component PAP5/TAC12 (1); RNA biosynthesis > organelle machinery > RNA polymerase activities > plastid-encoded RNA polymerase (PEP) complex > essential co-factor components > component PAP6/FLN1 (1); RNA biosynthesis > organelle machinery > RNA polymerase activities > plastid-encoded RNA polymerase (PEP) complex > essential co-factor components > component PAP7/TAC14 (1); RNA biosynthesis > organelle machinery > RNA polymerase activities > plastid-encoded RNA polymerase (PEP) complex > essential co-factor components > component PAP8/TAC6 (2)

RNA biosynthesis > organelle machinery > RNA polymerase activities > plastid-encoded RNA polymerase (PEP) complex > essential co-factor components > component PAP1/TAC3 (1):
wsl3

RNA biosynthesis > organelle machinery > RNA polymerase activities > plastid-encoded RNA polymerase (PEP) complex > essential co-factor components > component PAP10/TrxZ (1):
LOC4345435

RNA biosynthesis > organelle machinery > RNA polymerase activities > plastid-encoded RNA polymerase (PEP) complex > essential co-factor components > component PAP11/MURE (1):
LOC4349304

RNA biosynthesis > organelle machinery > RNA polymerase activities > plastid-encoded RNA polymerase (PEP) complex > essential co-factor components > component FLN2 (1):
- LOC4333402 (fructokinase-like 2, chloroplastic)

RNA biosynthesis > organelle machinery > RNA polymerase activities > plastid-encoded RNA polymerase (PEP) complex > essential co-factor components > component PAP2/TAC2 (1):
LOC4334623

RNA biosynthesis > organelle machinery > RNA polymerase activities > plastid-encoded RNA polymerase (PEP) complex > essential co-factor components > component PAP3/TAC10 (1):
LOC4325010

RNA biosynthesis > organelle machinery > RNA polymerase activities > plastid-encoded RNA polymerase (PEP) complex > essential co-factor components > component PAP4/FSD3 (1):
- LOC4340091 (superoxide dismutase [Fe] 2, chloroplastic-like)

RNA biosynthesis > organelle machinery > RNA polymerase activities > plastid-encoded RNA polymerase (PEP) complex > essential co-factor components > component PAP5/TAC12 (1):
LOC4325601

RNA biosynthesis > organelle machinery > RNA polymerase activities > plastid-encoded RNA polymerase (PEP) complex > essential co-factor components > component PAP6/FLN1 (1):
- LOC4324805 (fructokinase-like 1, chloroplastic)

RNA biosynthesis > organelle machinery > RNA polymerase activities > plastid-encoded RNA polymerase (PEP) complex > essential co-factor components > component PAP7/TAC14 (1):
LOC4339764

RNA biosynthesis > organelle machinery > RNA polymerase activities > plastid-encoded RNA polymerase (PEP) complex > essential co-factor components > component PAP8/TAC6 (2):
LOC4349577 LOC4351293
